One subsystem of 2697499.4 (emmamglass/ProbioticsAndWomensHealth), a genome-scale metabolic model of Dietzia massiliensis: 4 reactions and 7 genes.
The model file names no subsystems; reactions are grouped by the subsystem or pathway that their identifiers have in BiGG, VMH, KEGG or MetaCyc, so a group may be only a fragment of its pathway.
Gene identifiers with a prefix, such as tro:trd_0063, appear to be sequence matches in KEGG and can belong to other species.

- UDP-MurNAc + ATP + L-Alanine => UDP-N-acetylmuramoyl-L-alanine + ADP + Phosphate + H+ in the cytosol. UDP-N-acetylmuramate:L-alanine ligase (ADP-forming) (EC 6.3.2.8), encoded by tro:trd_0063 or ndk:I601_2734 or dit:C3V38_12190.
- UDP-N-acetylmuramoyl-L-alanine + ATP + D-Glutamate => UDP-N-acetylmuramoyl-L-alanyl-D-glutamate + ADP + Phosphate + H+ in the cytosol. UDP-N-acetylmuramoyl-L-alanine:D-glutamate ligase(ADP-forming) (EC 6.3.2.9), encoded by dit:C3V38_12175.
- D-Glutamine + H2O => D-Glutamate + NH3 in the cytosol. D-Glutamine amidohydrolase (EC 3.5.1.2, 3.5.1.35, 3.5.1.38), encoded by dlu:A6035_03110 or dlu:A6035_16060.
- L-Glutamate <=> D-Glutamate in the cytosol. Glutamate Racemase (EC 5.1.1.3), encoded by dit:C3V38_11065.

Genes: tro:trd_0063, ndk:I601_2734, dit:C3V38_12190, dlu:A6035_03110, dlu:A6035_16060, dit:C3V38_11065, dit:C3V38_12175

Subsystem: D-Glutamine and D-glutamate metabolism